Glycogen biosynthesis in Citrifermentans bremense

Class: Glycan biosynthesis. Proteins placed by automatic annotation (unreviewed entries).

Member: glucose-1-phosphate adenylyltransferase (EC 2.7.7.27). Genes: glgC (GEOBRER4_n3376, A0A6S6MAC5)
  alpha-D-glucose 1-phosphate + ATP + H(+) = ADP-alpha-D-glucose + diphosphate [RHEA:12120]
Member: starch synthase (EC 2.4.1.21). Genes: glgA (GEOBRER4_n0596, A0A6S6LVZ6), glgA (GEOBRER4_n3478, A0A6S6M2H6)
  [(1->4)-alpha-D-glucosyl](n) + ADP-alpha-D-glucose = [(1->4)-alpha-D-glucosyl](n+1) + ADP + H(+) [RHEA:18189]
